Cell wall polysaccharide biosynthesis in Corynebacterium resistens DSM 45100

Class: Cell wall biogenesis. Proteins placed by automatic annotation (unreviewed entries).

Other members. Genes: aftA (CRES_0492, F8DYG2)
